Alpha-ribazole biosynthesis in Marinobacter panjinensis

Class: Nucleoside biosynthesis. Proteins placed by automatic annotation (unreviewed entries).

Sub-pathway: alpha-ribazole from 5,6-dimethylbenzimidazole
Step 1 of 2: nicotinate-nucleotide--dimethylbenzimidazole phosphoribosyltransferase (EC 2.4.2.21). Genes: cobT (FDP08_14060, A0A4U6R7Y2)
  5,6-dimethylbenzimidazole + nicotinate beta-D-ribonucleotide = alpha-ribazole 5'-phosphate + nicotinate + H(+) [RHEA:11196]
